Methionine Metabolism in Atopococcus tabaci DSM 17538
Subsystem of EMBL GEMs Atopococcus tabaci DSM 17538, a genome-scale metabolic model of Atopococcus tabaci DSM 17538. It holds 18 reactions and 6 genes.
The model file names no subsystems; reactions are grouped by the subsystem or pathway that their identifiers have in BiGG, VMH, KEGG or MetaCyc, so a group may be only a fragment of its pathway.

- Acetyl-CoA + L-Homoserine ⇌ CoA + O Acetyl L homoserine in the cytosol. Homoserine O trans acetylase (EC 2.3.1.31), encoded by WP_051258536.1.
- Hydrogen sulfide + O Acetyl L homoserine → Acetate + H+ + L-Homocysteine in the cytosol. O acetylhomoserine  thiol  lyase (EC 2.5.1.49), encoded by WP_051258536.1.
- S-Adenosyl-L-homocysteine + H2O ⇌ Adenosine + L-Homocysteine in the cytosol. Adenosylhomocysteinase (EC 3.3.1.1), no gene assigned.
- L-Homocysteine + L-Serine → L-Cystathionine + H2O in the cytosol. Cystathionine beta synthase (EC 4.2.1.22), no gene assigned.
- L-Cystathionine + H2O → L-Homocysteine + Ammonium + Pyruvate in the cytosol. Cystathionine b-lyase (EC 4.4.1.8), encoded by WP_028273168.1.
- S-Adenosyl-L-methionine + L-Homocysteine → S-Adenosyl-L-homocysteine + H+ + L-Methionine in the cytosol. Homocysteine S-methyltransferase (EC 2.1.1.10), no gene assigned.
- S-Adenosyl-L-homocysteine + H2O → Adenine + S-Ribosyl-L-homocysteine in the cytosol. S-adenosylhomocysteine nucleosidase (EC 3.2.2.9), encoded by WP_035445079.1.
- S-Ribosyl-L-homocysteine → 4,5-dihydroxy-2,3-pentanedione + L-Homocysteine in the cytosol. S-ribosylhomocysteine cleavage enzyme (EC 4.4.1.21), no gene assigned.
- 4,5-dihydroxy-2,3-pentanedione → H2O + 4-hydroxy-5-methyl-3(2H)-furanone in the cytosol. 4,5-dihydroxy-2,3-pentanedione cyclization (spontaneous), spontaneous (no gene).
- S-Adenosyl-L-methionine + Cytosine ⇌ S-Adenosyl-L-homocysteine + H+ + 5-Methylcytosine in the cytosol. Cytosine 5 methyltransferase (EC 2.1.1.37), no gene assigned.
- ATP + H2O + L-Methionine → S-Adenosyl-L-methionine + Phosphate + Diphosphate in the cytosol. Methionine adenosyltransferase (EC 2.5.1.6), encoded by WP_028274998.1.
- H2O + L-Methionine → 2-Oxobutanoate + Ammonium + Methanethiol in the cytosol. Methionine g lyase (EC 4.4.1.11), encoded by WP_028274361.1.
- Hydrogen peroxide + L-Methionine → H2O + L-Methionine Sulfoxide in the cytosol. Methionine oxidation (spontaneous), spontaneous (no gene).
- L-Methionine Sulfoxide + Reduced thioredoxin → H2O + L-Methionine + Oxidized thioredoxin in the cytosol. L-methionine-S-oxide reductase (EC 1.8.4.14), encoded by WP_028274678.1.
- Hydrogen peroxide + L-Methionine → H2O + L-methionine-R-sulfoxide in the cytosol. Methionine oxidation 2 (spontaneous), spontaneous (no gene).
- L-methionine-R-sulfoxide + Reduced thioredoxin → H2O + L-Methionine + Oxidized thioredoxin in the cytosol. L-methionine-R-sulfoxide reductase (EC 1.8.4.14), encoded by WP_028274678.1.
- L-Homoserine + Succinyl-CoA → CoA + O-Succinyl-L-homoserine in the cytosol. Homoserine O-succinyltransferase (EC 2.3.1.46), no gene assigned.
- Hydrogen sulfide + O-Succinyl-L-homoserine → H+ + L-Homocysteine + Succinate in the cytosol. O-succinylhomoserine lyase (H2S) (EC 2.5.1.48), encoded by WP_051258536.1.